Organism: Tricholomella constricta. Proteins placed by automatic annotation (unreviewed entries).

Sub-pathway: S-adenosyl-L-methionine from L-methionine
Step 1 of 1: methionine adenosyltransferase (EC 2.5.1.6). Genes: D9615_001577 (A0A8H5HP75)
  L-methionine + ATP + H2O = S-adenosyl-L-methionine + phosphate + diphosphate [RHEA:21080]

Not placed at a step:
Other members. Genes: D9615_008349 (A0A8H5HE49)

Pathway: S-adenosyl-L-methionine biosynthesis (amino-acid biosynthesis) in Tricholomella constricta.
